Organism: Rhodoblastus SSC7, genome GCA_013693735.1 (Alphaproteobacteria); 5 of 11 orthologous groups of one pathway present.

- Cdd, Cytidine deaminase (COG0295; EC 3.5.4.5): HZY79_03110 (QLP96582.1, 141 aa)
  (1) cytidine + H2O + H(+) = uridine + NH4(+). (2) 2'-deoxycytidine + H2O + H(+) = 2'-deoxyuridine + NH4(+)
- SsnA, Cytosine deaminase (COG0402; EC 3.5.4.1): HZY79_03200 (QLP96596.1, 449 aa)
  cytosine + H2O + H(+) = uracil + NH4(+)
- Upp, Uracil phosphoribosyltransferase (COG0035; EC 2.4.2.9): HZY79_02970 (QLP98667.1, 222 aa)
  UMP + diphosphate = 5-phospho-alpha-D-ribose 1-diphosphate + uracil
- DeoA, Thymidine phosphorylase (COG0213; EC 2.4.2.4): HZY79_03125 (QLP96583.1, 471 aa), HZY79_06845 (QLP98751.1, 489 aa)
  thymidine + phosphate = 2-deoxy-alpha-D-ribose 1-phosphate + thymine
- NrdA, Ribonucleotide reductase alpha subunit (COG0209; EC 1.17.4.1): HZY79_12670 (QLP98866.1, 1247 aa)
  a 2'-deoxyribonucleoside 5'-diphosphate + [thioredoxin]-disulfide + H2O = a ribonucleoside 5'-diphosphate + [thioredoxin]-dithiol
Not found in this genome: PyrR (COG2065), Udk (COG0572), NrdB (COG0208), Tdk (COG1435), Udp (COG2820), URH1 (COG1957)

Pathway or system: Pyrimidine salvage.
